A KEGG organism pathway
Organism: Halorhodospira halochloris (Prokaryotes > Bacteria > other Gammaproteobacteria > Halorhodospira)
Derived from the reference map by orthology, which does not show that the pathway is active here.

[Genes]
dnaQ (HH1059_15130): DNA polymerase III epsilon subunit [K02342; EC 2.7.7.7]
HH1059_09440: DNA polymerase III epsilon subunit [K02342; EC 2.7.7.7]
dnaE (HH1059_07730): DNA polymerase III alpha subunit [K02337; EC 2.7.7.7]
HH1059_14710: DNA polymerase III alpha subunit [K02337; EC 2.7.7.7]
HH1059_06880: DNA polymerase III subunits gamma and tau [K02343; EC 2.7.7.7]
HH1059_12930: DNA polymerase III delta prime subunit [K02341; EC 2.7.7.7]
holA (HH1059_18750): DNA polymerase III delta subunit [K02340; EC 2.7.7.7]
holC (HH1059_04910): DNA polymerase III chi subunit [K02339; EC 2.7.7.7]
dnaN (HH1059_00020): DNA polymerase III beta subunit [K02338; EC 2.7.7.7]
dnaB (HH1059_05220): replicative DNA helicase [K02314; EC 5.6.2.3]
dnaG (HH1059_00910): DNA primase [K02316; EC 2.7.7.101]
ssb (HH1059_23220): single-stranded DNA-binding protein [K03111]
rnhA (HH1059_06550): ribonuclease HI [K03469; EC 3.1.26.4]
rnhB (HH1059_07710): ribonuclease HII [K03470; EC 3.1.26.4]
polA (HH1059_25650): DNA polymerase I [K02335; EC 2.7.7.7]
ligA (HH1059_09570): DNA ligase [K01972; EC 6.5.1.2]

The pathway described above: DNA replication - Halorhodospira halochloris
KEGG pathway hhk03030
Class: Genetic Information Processing > Replication and repair
